DTTP biosynthesis in Methanotorris formicicus Mc-S-70

Class: Pyrimidine metabolism. Proteins placed by automatic annotation (unreviewed entries).

Other members. Genes: thyA (MetfoDRAFT_1932, H1L1K8)
